One subsystem of EMBL GEMs Planococcus kocurii ATCC 43650, a genome-scale metabolic model of Planococcus kocurii ATCC 43650: 78 reactions and 42 genes.
The model file names no subsystems; reactions are grouped by the subsystem or pathway that their identifiers have in BiGG, VMH, KEGG or MetaCyc, so a group may be only a fragment of its pathway.

reaction | equation | compartment | EC | gene rule | PMID
3-hydroxyacyl-[acyl-carrier-protein] dehydratase (n-C12:0) | (R)-3-Hydroxydodecanoyl-[acyl-carrier protein] => H2O + Trans-Dodec-2-enoyl-[acyl-carrier protein] | cytosol | 4.2.1.59 | - | -
Enoyl-[acyl-carrier-protein] reductase (NADH) (n-C12:0) | H+ + NADH + Trans-Dodec-2-enoyl-[acyl-carrier protein] => Dodecanoyl-ACP (n-C12:0ACP) + NAD+ | cytosol | 2.3.1.- | WP_058384824.1 | -
3-oxoacyl-[acyl-carrier-protein] synthase (n-C14:0) | Dodecanoyl-ACP (n-C12:0ACP) + H+ + Malonyl-[acyl-carrier protein] => 3-Oxotetradecanoyl-[acyl-carrier protein] + Acyl carrier protein + CO2 | cytosol | 2.3.1.86 | - | -
3-oxoacyl-[acyl-carrier-protein] reductase (n-C14:0) | 3-Oxotetradecanoyl-[acyl-carrier protein] + H+ + NADPH <=> (R)-3-Hydroxytetradecanoyl-[acyl-carrier protein] + NADP+ | cytosol | 2.3.1.86 | WP_058383876.1 or WP_058384040.1 or WP_058384134.1 or WP_058384705.1 or WP_058385079.1 or WP_058385084.1 or WP_058386532.1 or WP_058386554.1 | -
3-hydroxyacyl-[acyl-carrier-protein] dehydratase (n-C14:0) | (R)-3-Hydroxytetradecanoyl-[acyl-carrier protein] => H2O + Trans-Tetradec-2-enoyl-[acyl-carrier protein] | cytosol | 4.2.1.59 | - | -
Enoyl-[acyl-carrier-protein] reductase (NADH) (n-C14:0) | H+ + NADH + Trans-Tetradec-2-enoyl-[acyl-carrier protein] => Myristoyl-ACP (n-C14:0ACP) + NAD+ | cytosol | 2.3.1.- | WP_058384824.1 | -
3-oxoacyl-[acyl-carrier-protein] synthase (n-C16:0) | H+ + Malonyl-[acyl-carrier protein] + Myristoyl-ACP (n-C14:0ACP) => 3-Oxohexadecanoyl-[acyl-carrier protein] + Acyl carrier protein + CO2 | cytosol | 2.3.1.86 | - | -
3-oxoacyl-[acyl-carrier-protein] reductase (n-C16:0) | 3-Oxohexadecanoyl-[acyl-carrier protein] + H+ + NADPH <=> R-3-hydroxypalmitoyl-[acyl-carrier protein] + NADP+ | cytosol | 2.3.1.86 | WP_058383876.1 or WP_058384040.1 or WP_058384134.1 or WP_058384705.1 or WP_058385079.1 or WP_058385084.1 or WP_058386532.1 or WP_058386554.1 | -
3-hydroxyacyl-[acyl-carrier-protein] dehydratase (n-C16:0) | R-3-hydroxypalmitoyl-[acyl-carrier protein] => H2O + Trans-Hexadec-2-enoyl-[acyl-carrier protein] | cytosol | 4.2.1.59 | - | -
Enoyl-[acyl-carrier-protein] reductase (NADH) (n-C16:0) | H+ + NADH + Trans-Hexadec-2-enoyl-[acyl-carrier protein] => NAD+ + Palmitoyl-ACP (n-C16:0ACP) | cytosol | 1.3.1.9 | WP_058384824.1 | -
3-oxoacyl-[acyl-carrier-protein] synthase (n-C18:0) | H+ + Malonyl-[acyl-carrier protein] + Palmitoyl-ACP (n-C16:0ACP) => 3-Oxooctadecanoyl-[acyl-carrier protein] + Acyl carrier protein + CO2 | cytosol | 2.3.1.41 | - | -
3-oxoacyl-[acyl-carrier-protein] reductase (n-C18:0) | 3-Oxooctadecanoyl-[acyl-carrier protein] + H+ + NADPH <=> (R)-3-Hydroxyoctadecanoyl-[acyl-carrier protein] + NADP+ | cytosol | 1.1.1.100 | WP_058383876.1 or WP_058384040.1 or WP_058384134.1 or WP_058384705.1 or WP_058385079.1 or WP_058385084.1 or WP_058386532.1 or WP_058386554.1 | -
3-hydroxyacyl-[acyl-carrier-protein] dehydratase (n-C18:0) | (R)-3-Hydroxyoctadecanoyl-[acyl-carrier protein] => H2O + Trans-octadec-2-enoyl-[acyl-carrier protein] | cytosol | 4.2.1.61 | - | -
Enoyl-[acyl-carrier-protein] reductase (NADH) (n-C18:0) | H+ + NADH + Trans-octadec-2-enoyl-[acyl-carrier protein] => NAD+ + Octadecanoyl-ACP (n-C18:0ACP) | cytosol | 1.3.1.9 | WP_058384824.1 | -
Acyl-[acyl-carrier-protein] synthetase  (n-C16:1) | Acyl carrier protein + ATP + Hexadecenoate (n-C16:1) => AMP + Cis-hexadec-9-enoyl-[acyl-carrier protein] (n-C16:1) + Diphosphate | cytosol | - | - | -
3-oxoacyl-[acyl-carrier-protein] synthase (n-C18:1) | H+ + Cis-hexadec-9-enoyl-[acyl-carrier protein] (n-C16:1) + Malonyl-[acyl-carrier protein] => 3-oxo-cis-vacc-11-enoyl-[acyl-carrier protein] + Acyl carrier protein + CO2 | cytosol | 2.3.1.179 | - | -
3-oxoacyl-[acyl-carrier-protein] reductase (n-C18:1) | 3-oxo-cis-vacc-11-enoyl-[acyl-carrier protein] + H+ + NADPH => (R)-3-hydroxy-cis-vacc-11-enoyl-[acyl-carrier protein] + NADP+ | cytosol | 1.1.1.100 | WP_058383876.1 or WP_058384040.1 or WP_058384134.1 or WP_058384705.1 or WP_058385079.1 or WP_058385084.1 or WP_058386532.1 or WP_058386554.1 | -
3-hydroxyacyl-[acyl-carrier-protein] dehydratase (n-C18:1) | (R)-3-hydroxy-cis-vacc-11-enoyl-[acyl-carrier protein] => H2O + Trans-3-cis-11-vacceoyl-[acyl-carrier protein] | cytosol | 4.2.1.61 | - | -
Enoyl-[acyl-carrier-protein] reductase (NADH) (n-C18:1) | H+ + NADH + Trans-3-cis-11-vacceoyl-[acyl-carrier protein] => NAD+ + Cis-octadec-11-enoyl-[acyl-carrier protein] (n-C18:1) | cytosol | 1.3.1.9 | WP_058384824.1 | -
Acyl-[acyl-carrier-protein] synthetase  (n-C18:0) | Acyl carrier protein + ATP + Octadecanoate (n-C18:0) => AMP + Octadecanoyl-ACP (n-C18:0ACP) + Diphosphate | cytosol | 6.2.1.20 | - | -
3-hydroxyacyl-[acyl-carrier-protein] dehydratase (n-C8:0) | (R)-3-Hydroxyoctanoyl-[acyl-carrier protein] => H2O + Trans-Oct-2-enoyl-[acyl-carrier protein] | cytosol | 4.2.1.59 | - | -
Enoyl-[acyl-carrier-protein] reductase (NADH) (n-C8:0) | H+ + NADH + Trans-Oct-2-enoyl-[acyl-carrier protein] => NAD+ + Octanoyl-ACP (n-C8:0ACP) | cytosol | 2.3.1.- | WP_058384824.1 | -
3-oxoacyl-[acyl-carrier-protein] synthase (n-C10:0) | H+ + Malonyl-[acyl-carrier protein] + Octanoyl-ACP (n-C8:0ACP) => 3-Oxodecanoyl-[acyl-carrier protein] + Acyl carrier protein + CO2 | cytosol | 2.3.1.86 | - | -
3-oxoacyl-[acyl-carrier-protein] reductase (n-C10:0) | 3-Oxodecanoyl-[acyl-carrier protein] + H+ + NADPH <=> (R)-3-Hydroxydecanoyl-[acyl-carrier protein] + NADP+ | cytosol | 2.3.1.86 | WP_058383876.1 or WP_058384040.1 or WP_058384134.1 or WP_058384705.1 or WP_058385079.1 or WP_058385084.1 or WP_058386532.1 or WP_058386554.1 | -
D-alanine-D-alanine ligase (reversible) | 2 D-Alanine + ATP <=> ADP + D-Alanyl-D-alanine + H+ + Phosphate | cytosol | 6.3.2.4 | WP_058386385.1 | -
UDP-N-acetylmuramoyl-L-alanyl-D-glutamyl-meso-2,6-diaminopimeloyl-D-alanyl-D-alanine synthetase | D-Alanyl-D-alanine + ATP + UDP-N-acetylmuramoyl-L-alanyl-D-gamma-glutamyl-meso-2,6-diaminopimelate => ADP + H+ + Phosphate + UDP-N-acetylmuramoyl-L-alanyl-D-glutamyl-meso-2,6-diaminopimeloyl-D-alanyl-D-alanine | cytosol | 6.3.2.10 | WP_058386384.1 | -
Phospho-N-acetylmuramoyl-pentapeptide-transferase (meso-2,6-diaminopimelate) | Undecaprenyl phosphate + UDP-N-acetylmuramoyl-L-alanyl-D-glutamyl-meso-2,6-diaminopimeloyl-D-alanyl-D-alanine => Undecaprenyl-diphospho-N-acetylmuramoyl-L-alanyl-D-glutamyl-meso-2,6-diaminopimeloyl-D-alanyl-D-alanine + UMP | cytosol | 2.7.8.13 | WP_058384869.1 | -
UDP-N-acetylglucosamine-N-acetylmuramyl-(pentapeptide)pyrophosphoryl-undecaprenol N-acetylglucosamine transferase | UDP-N-acetyl-D-glucosamine + Undecaprenyl-diphospho-N-acetylmuramoyl-L-alanyl-D-glutamyl-meso-2,6-diaminopimeloyl-D-alanyl-D-alanine => H+ + Undecaprenyl-diphospho-N-acetylmuramoyl-(N-acetylglucosamine)-L-ala-D-glu-meso-2,6-diaminopimeloyl-D-ala-D-ala + UDP | cytosol | 2.4.1.227 | WP_058385244.1 | -
PBP substrate translocator | Undecaprenyl-diphospho-N-acetylmuramoyl-(N-acetylglucosamine)-L-ala-D-glu-meso-2,6-diaminopimeloyl-D-ala-D-ala [cytosol] <=> Undecaprenyl-diphospho-N-acetylmuramoyl-(N-acetylglucosamine)-L-ala-D-glu-meso-2,6-diaminopimeloyl-D-ala-D-ala [extracellular space] | several | - | WP_058384872.1 | -
Murein polymerizing transglycosylase 2 (three linked units) | Two linked disacharide pentapeptide murein units (uncrosslinked, middle of chain) + Undecaprenyl-diphospho-N-acetylmuramoyl-(N-acetylglucosamine)-L-ala-D-glu-meso-2,6-diaminopimeloyl-D-ala-D-ala => H+ + Three linked disacharide pentapeptide murein units (uncrosslinked, middle of chain) + Undecaprenyl diphosphate | extracellular space | - | WP_058385070.1 | -
Murein crosslinking transpeptidase 1A:(A2pm->D-ala) (periplasm) | Three linked disacharide pentapeptide murein units (uncrosslinked, middle of chain) => 2 D-Alanine + Three disacharide linked murein units (pentapeptide crosslinked tetrapeptide (A2pm->D-ala) tetrapeptide corsslinked tetrapeptide (A2pm->D-ala)) (middle of chain) | extracellular space | - | WP_058385070.1 | -
Murein D,D-carboxypeptidase (murein5px4px4p) (periplasm) | H2O + Three disacharide linked murein units (pentapeptide crosslinked tetrapeptide (A2pm->D-ala) tetrapeptide corsslinked tetrapeptide (A2pm->D-ala)) (middle of chain) => D-Alanine + Three disacharide linked murein units (tetrapeptide crosslinked tetrapeptide (A2pm->D-ala) & tetrapeptide corsslinked tetrapeptide (A2pm->D-ala)) (middle of chain) | extracellular space | 3.4.16.4 | WP_058383842.1 | -
Undecaprenyl-diphosphatase (periplasm) | H2O + Undecaprenyl diphosphate => H+ + Phosphate + Undecaprenyl phosphate | extracellular space | - | WP_058386486.1 | -
Murein polymerizing transglycosylase | 2 Undecaprenyl-diphospho-N-acetylmuramoyl-(N-acetylglucosamine)-L-ala-D-glu-meso-2,6-diaminopimeloyl-D-ala-D-ala => 2 H+ + Two linked disacharide pentapeptide murein units (uncrosslinked, middle of chain) + 2 Undecaprenyl diphosphate | extracellular space | - | WP_058385070.1 | -
Murein crosslinking transpeptidase 1A:(A2pm->D-ala) (periplasm) | Two linked disacharide pentapeptide murein units (uncrosslinked, middle of chain) => D-Alanine + Two disacharide linked murein units, pentapeptide crosslinked tetrapeptide (A2pm->D-ala) (middle of chain) | extracellular space | - | WP_058385070.1 | -
Murein D,D-carboxypeptidase (murein5px4p) (periplasm) | H2O + Two disacharide linked murein units, pentapeptide crosslinked tetrapeptide (A2pm->D-ala) (middle of chain) => D-Alanine + Two disacharide linked murein units, tetrapeptide corsslinked tetrapeptide (A2pm->D-ala) (middle of chain) | extracellular space | 3.4.16.4 | WP_058383842.1 | -
Murein crosslinking transpeptidase 1B:(A2pm->A2pm) (periplasm) | Two linked disacharide pentapeptide murein units (uncrosslinked, middle of chain) => D-Alanyl-D-alanine + Two disacharide linked murein units, pentapeptide corsslinked tripeptide (A2pm->A2pm) (middle of chain) | extracellular space | - | WP_058385070.1 | -
Murein D,D-carboxypeptidase (murein5p5p) (periplasm) | H2O + Two linked disacharide pentapeptide murein units (uncrosslinked, middle of chain) => D-Alanine + Two linked disacharide pentapeptide and tetrapeptide murein units (uncrosslinked, middle of chain) | extracellular space | 3.4.16.4 | WP_058383842.1 | -
Murein D,D-carboxypeptidase (murein5p4p) (periplasm) | H2O + Two linked disacharide pentapeptide and tetrapeptide murein units (uncrosslinked, middle of chain) => D-Alanine + Two linked disacharide tetrapeptide murein units (uncrosslinked, middle of chain) | extracellular space | 3.4.16.4 | WP_058383842.1 | -
Fatty-acid-CoA ligase (decanoate transport via vectoral Co-A coupling) | ATP [cytosol] + CoA [cytosol] + Decanoate (n-C10:0) [periplasm] + H+ [periplasm] => AMP [cytosol] + Decanoyl-CoA (n-C10:0CoA) [cytosol] + H+ [cytosol] + Diphosphate [cytosol] | several | - | WP_058384289.1 or WP_058385375.1 or WP_058386433.1 or WP_058386465.1 | -
Fatty-acid-CoA ligase (dodecanoate transport via vectoral Co-A coupling) | ATP [cytosol] + CoA [cytosol] + Dodecanoate (n-C12:0) [periplasm] + H+ [periplasm] => AMP [cytosol] + Dodecanoyl-CoA (n-C12:0CoA) [cytosol] + H+ [cytosol] + Diphosphate [cytosol] | several | - | WP_058384289.1 or WP_058385375.1 or WP_058386433.1 or WP_058386465.1 | -
Fatty-acid-CoA ligase (tetradecanoate transport via vectoral Co-A coupling) | ATP [cytosol] + CoA [cytosol] + H+ [periplasm] + Tetradecanoate (n-C14:0) [periplasm] => AMP [cytosol] + H+ [cytosol] + Diphosphate [cytosol] + Tetradecanoyl-CoA (n-C14:0CoA) [cytosol] | several | - | WP_058384289.1 or WP_058385375.1 or WP_058386433.1 or WP_058386465.1 | -
Fatty-acid-CoA thioesterase (tetradecanoate) | H2O + Tetradecanoyl-CoA (n-C14:0CoA) => CoA + H+ + Tetradecanoate (n-C14:0) | cytosol | 3.1.2.2 | WP_058386830.1 | -
Fatty-acid-CoA ligase (tetradecenoate transport via vectoral Co-A coupling) | ATP [cytosol] + CoA [cytosol] + H+ [periplasm] + Tetradecenoate (n-C14:1) [periplasm] => AMP [cytosol] + H+ [cytosol] + Diphosphate [cytosol] + Tetradecenoyl-CoA (n-C14:1CoA) [cytosol] | several | - | WP_058384289.1 or WP_058385375.1 or WP_058386433.1 or WP_058386465.1 | -
Fatty-acid-CoA thioesterase (tetradecenoate) | H2O + Tetradecenoyl-CoA (n-C14:1CoA) => CoA + H+ + Tetradecenoate (n-C14:1) | cytosol | - | - | -
Fatty-acid-CoA ligase (hexadecanoate transport via vectoral Co-A coupling) | ATP [cytosol] + CoA [cytosol] + H+ [periplasm] + Hexadecanoate (n-C16:0) [periplasm] => AMP [cytosol] + H+ [cytosol] + Palmitoyl-CoA (n-C16:0CoA) [cytosol] + Diphosphate [cytosol] | several | - | WP_058384289.1 or WP_058385375.1 or WP_058386433.1 or WP_058386465.1 | -
Fatty-acid-CoA thioesterase (hexadecanoate) | H2O + Palmitoyl-CoA (n-C16:0CoA) => CoA + H+ + Hexadecanoate (n-C16:0) | cytosol | 3.1.2.22 | WP_058386830.1 | -
Fatty-acid-CoA ligase (hexadecenoate transport via vectoral Co-A coupling) | ATP [cytosol] + CoA [cytosol] + H+ [periplasm] + Hexadecenoate (n-C16:1) [periplasm] => AMP [cytosol] + H+ [cytosol] + Hexadecenoyl-CoA (n-C16:1CoA) [cytosol] + Diphosphate [cytosol] | several | - | WP_058384289.1 or WP_058385375.1 or WP_058386433.1 or WP_058386465.1 | -
Fatty-acid-CoA thioesterase (hexadecenoate) | H2O + Hexadecenoyl-CoA (n-C16:1CoA) => CoA + H+ + Hexadecenoate (n-C16:1) | cytosol | - | WP_058386830.1 | -
Fatty-acid-CoA ligase (octadecanoate transport via vectoral Co-A coupling) | ATP [cytosol] + CoA [cytosol] + H+ [periplasm] + Octadecanoate (n-C18:0) [periplasm] => AMP [cytosol] + H+ [cytosol] + Diphosphate [cytosol] + Stearoyl-CoA (n-C18:0CoA) [cytosol] | several | - | WP_058384289.1 or WP_058385375.1 or WP_058386433.1 or WP_058386465.1 | -
Fatty-acid-CoA ligase (octadecenoate transport via vectoral Co-A coupling) | ATP [cytosol] + CoA [cytosol] + H+ [periplasm] + Octadecenoate (n-C18:1) [periplasm] => AMP [cytosol] + H+ [cytosol] + Octadecenoyl-CoA (n-C18:1CoA) [cytosol] + Diphosphate [cytosol] | several | - | WP_058384289.1 or WP_058385375.1 or WP_058386433.1 or WP_058386465.1 | -
Fatty-acid-CoA ligase (hexanoate transport via vectoral Co-A coupling) | ATP [cytosol] + CoA [cytosol] + H+ [periplasm] + Hexanoate (n-C6:0) [periplasm] => AMP [cytosol] + H+ [cytosol] + Hexanoyl-CoA (n-C6:0CoA) [cytosol] + Diphosphate [cytosol] | several | - | WP_058384289.1 or WP_058385375.1 or WP_058386433.1 or WP_058386465.1 | -
Fatty-acid-CoA ligase (octanoate transport via vectoral Co-A coupling) | ATP [cytosol] + CoA [cytosol] + H+ [periplasm] + Octanoate (n-C8:0) [periplasm] => AMP [cytosol] + H+ [cytosol] + Octanoyl-CoA (n-C8:0CoA) [cytosol] + Diphosphate [cytosol] | several | - | WP_058384289.1 or WP_058385375.1 or WP_058386433.1 or WP_058386465.1 | -
Glucosamine-1-phosphate N-acetyltransferase | Acetyl-CoA + D-Glucosamine 1-phosphate => N-Acetyl-D-glucosamine 1-phosphate + CoA + H+ | cytosol | 2.3.1.157 | WP_058386784.1 | -
UDP-N-acetylglucosamine diphosphorylase | N-Acetyl-D-glucosamine 1-phosphate + H+ + UTP => Diphosphate + UDP-N-acetyl-D-glucosamine | cytosol | 2.7.7.23 | WP_058386784.1 | -
UDP-N-acetylglucosamine 1-carboxyvinyltransferase | Phosphoenolpyruvate + UDP-N-acetyl-D-glucosamine => Phosphate + UDP-N-acetyl-3-O-(1-carboxyvinyl)-D-glucosamine | cytosol | 2.5.1.7 | WP_058384449.1 or WP_058384473.1 | -
UDP-N-acetylenolpyruvoylglucosamine reductase | H+ + NADPH + UDP-N-acetyl-3-O-(1-carboxyvinyl)-D-glucosamine => NADP+ + UDP-N-acetylmuramate | cytosol | 1.3.1.98 | WP_058386421.1 | -
UDP-N-acetylmuramoyl-L-alanine synthetase | L-Alanine + ATP + UDP-N-acetylmuramate => ADP + H+ + Phosphate + UDP-N-acetylmuramoyl-L-alanine | cytosol | 6.3.2.8 | WP_058385771.1 | -
UDP-N-acetylmuramoyl-L-alanyl-D-glutamate synthetase | ATP + D-Glutamate + UDP-N-acetylmuramoyl-L-alanine => ADP + H+ + Phosphate + UDP-N-acetylmuramoyl-L-alanyl-D-glutamate | cytosol | 6.3.2.9 | WP_058384870.1 | -
UDP-N-acetylmuramoyl-L-alanyl-D-glutamyl-meso-2,6-diaminopimelate synthetase | Meso-2,6-Diaminoheptanedioate + ATP + UDP-N-acetylmuramoyl-L-alanyl-D-glutamate => ADP + H+ + Phosphate + UDP-N-acetylmuramoyl-L-alanyl-D-gamma-glutamyl-meso-2,6-diaminopimelate | cytosol | 6.3.2.13 | WP_058384775.1 or WP_058386476.1 | -
Alpha-D-glucose cytidylyltransferase | CTP + D-Glucose 1-phosphate + H+ <=> Diphosphate + CDP-glucose | cytosol | 2.7.7.33 | - | -
CDP glucose 4 6 dehydratase | CDP-glucose => H2O + CDP-4-dehydro-6-deoxy-D-glucose | cytosol | 4.2.1.45 | - | -
CDP 4 dehydro 6 deoxyglucose reductase | H+ + NADH + CDP-4-dehydro-6-deoxy-D-glucose => H2O + NAD+ + CDP-4-dehydro-3-6-dideoxy-D-glucose | cytosol | - | - | -
CDP abequose synthase | H+ + NADH + CDP-4-dehydro-3-6-dideoxy-D-glucose => NAD+ + CDP-abequose | cytosol | - | - | -
Glucose-1-phosphate thymidylyltransferase | DTTP + D-Glucose 1-phosphate + H+ => DTDPglucose + Diphosphate | cytosol | 2.7.7.24 | WP_062429935.1 | -
DTDPglucose 4,6-dehydratase | DTDPglucose => DTDP-4-dehydro-6-deoxy-D-glucose + H2O | cytosol | 4.2.1.46 | WP_058384602.1 or WP_058386011.1 | -
DTDP-4-dehydrorhamnose 3,5-epimerase | DTDP-4-dehydro-6-deoxy-D-glucose => DTDP-4-dehydro-6-deoxy-L-mannose | cytosol | 5.1.3.13 | - | -
DTDP-4-dehydrorhamnose reductase | DTDP-4-dehydro-6-deoxy-L-mannose + H+ + NADPH => DTDP-L-rhamnose + NADP+ | cytosol | 1.1.1.133 | - | -
UTP-glucose-1-phosphate uridylyltransferase (irreversible) | D-Glucose 1-phosphate + H+ + UTP => Diphosphate + UDPglucose | cytosol | 2.7.7.9 | WP_058384612.1 | -
UDPglucose 6-dehydrogenase | H2O + 2 NAD+ + UDPglucose => 3 H+ + 2 NADH + UDP-D-glucuronate | cytosol | 1.1.1.22 | WP_058384542.1 or WP_058384613.1 | -
Glutamine-fructose-6-phosphate transaminase | D-Fructose 6-phosphate + L-Glutamine => D-Glucosamine 6-phosphate + L-Glutamate | cytosol | 2.6.1.16 | WP_058386694.1 | -
Phosphoglucosamine mutase | D-Glucosamine 1-phosphate <=> D-Glucosamine 6-phosphate | cytosol | 5.4.2.10 | WP_058386695.1 | -
Glutamate racemase | D-Glutamate <=> L-Glutamate | cytosol | 5.1.1.3 | WP_058385673.1 | -
Mannose-1-phosphate guanylyltransferase (GDP) | GDP + H+ + D-Mannose 1-phosphate => GDP-D-mannose + Phosphate | cytosol | 2.7.7.22 | WP_058384610.1 | -
Murein D,D-carboxypeptidase (murein5p3p) (periplasm) | H2O + Two linked disacharide pentapeptide and tripeptide murein units (uncrosslinked, middle of chain) => D-Alanine + Two linked disacharide tetrapeptide and tripeptide murein units (uncrosslinked, middle of chain) | extracellular space | 3.4.16.4 | WP_058383842.1 | -
Myo-inositol 1-phosphatase | H2O + 1D-myo-Inositol 1-phosphate => Myo-Inositol + Phosphate | cytosol | 3.1.3.25 | WP_058384827.1 | -
O-antigen Acetyl-Transferase | Acetyl-CoA + Undecaprenyl diphosphate galactose-rhamnose-mannose-abequose => CoA + Undecaprenyl diphosphate galactose-rhamnose-mannose-abequose-acetyl | cytosol | - | - | -
Undecaprenyl-diphosphatase | H2O + Undecaprenyl diphosphate => H+ + Phosphate + Undecaprenyl phosphate | cytosol | - | WP_058386092.1 or WP_058386486.1 | -

Subsystem: Cell Envelope Biosynthesis